# Lipopolysaccharide biosynthesis - Limnobacter profundi
KEGG pathway limn00540
Organism: Limnobacter profundi (Prokaryotes > Bacteria > Betaproteobacteria > Limnobacter)
Derived from the reference map by orthology, which does not show that the pathway is active here.
Class: Metabolism > Glycan biosynthesis and metabolism

KDO2-lipid A biosynthesis, Raetz pathway, LpxL-LpxM type (module M00060, partly present)
1. UDP-N-acetyl-alpha-D-glucosamine => UDP-3-O-(3-hydroxytetradecanoyl)-N-acetylglucosamine. (3R)-3-Hydroxytetradecanoyl-[acyl-carrier protein] + UDP-N-acetyl-alpha-D-glucosamine <=> Acyl-carrier protein + UDP-3-O-(3-hydroxytetradecanoyl)-N-acetylglucosamine (R04567, EC 2.3.1.129). Catalysed by UDP-N-acetylglucosamine acyltransferase: lpxA (HKT17_07795).
2. UDP-3-O-(3-hydroxytetradecanoyl)-N-acetylglucosamine => UDP-3-O-(3-hydroxytetradecanoyl)-D-glucosamine. UDP-3-O-(3-hydroxytetradecanoyl)-N-acetylglucosamine + H2O <=> UDP-3-O-(3-hydroxytetradecanoyl)-D-glucosamine + Acetate (R04587, EC 3.5.1.108). Catalysed by UDP-3-O-[3-hydroxymyristoyl] N-acetylglucosamine deacetylase: HKT17_12915.
3. UDP-3-O-(3-hydroxytetradecanoyl)-D-glucosamine => UDP-2,3-bis(3-hydroxytetradecanoyl)glucosamine. UDP-3-O-(3-hydroxytetradecanoyl)-D-glucosamine + (3R)-3-Hydroxytetradecanoyl-[acyl-carrier protein] <=> UDP-2,3-bis(3-hydroxytetradecanoyl)glucosamine + Acyl-carrier protein (R04550, EC 2.3.1.191). Catalysed by UDP-3-O-[3-hydroxymyristoyl] glucosamine N-acyltransferase: lpxD (HKT17_07805).
4. UDP-2,3-bis(3-hydroxytetradecanoyl)glucosamine => Lipid X. UDP-2,3-bis(3-hydroxytetradecanoyl)glucosamine + H2O <=> UMP + Lipid X (R04549, EC 3.6.1.54). Catalysed by UDP-2,3-diacylglucosamine hydrolase: HKT17_06060.
5. UDP-2,3-bis(3-hydroxytetradecanoyl)glucosamine + Lipid X => Lipid A disaccharide. UDP-2,3-bis(3-hydroxytetradecanoyl)glucosamine + Lipid X <=> UDP + Lipid A disaccharide (R04606, EC 2.4.1.182). Catalysed by lipid-A-disaccharide synthase: lpxB (HKT17_07790).
6. Lipid A disaccharide => 2,3,2'3'-Tetrakis(3-hydroxytetradecanoyl)-D-glucosaminyl-1,6-beta-D-glucosamine 1,4'-bisphosphate. ATP + Lipid A disaccharide <=> ADP + 2,3,2'3'-Tetrakis(3-hydroxytetradecanoyl)-D-glucosaminyl-1,6-beta-D-glucosamine 1,4'-bisphosphate (R04657, EC 2.7.1.130). Catalysed by tetraacyldisaccharide 4'-kinase: HKT17_10875.
7. 2,3,2'3'-Tetrakis(3-hydroxytetradecanoyl)-D-glucosaminyl-1,6-beta-D-glucosamine 1,4'-bisphosphate => 3-Deoxy-D-manno-octulosonyl-lipid IV(A). 2,3,2'3'-Tetrakis(3-hydroxytetradecanoyl)-D-glucosaminyl-1,6-beta-D-glucosamine 1,4'-bisphosphate + CMP-3-deoxy-D-manno-octulosonate <=> 3-Deoxy-D-manno-octulosonyl-lipid IV(A) + CMP (R04658, EC 2.4.99.12). Catalysed by 3-deoxy-D-manno-octulosonic-acid transferase: HKT17_02400.
8. 3-Deoxy-D-manno-octulosonyl-lipid IV(A) => KDO2-lipid IVA. 3-Deoxy-D-manno-octulosonyl-lipid IV(A) + CMP-3-deoxy-D-manno-octulosonate <=> KDO2-lipid IVA + CMP (R05074, EC 2.4.99.13). Catalysed by 3-deoxy-D-manno-octulosonic-acid transferase: HKT17_02400.
9. KDO2-lipid IVA => Lauroyl-KDO2-lipid IV(A). Dodecanoyl-[acyl-carrier protein] + KDO2-lipid IVA <=> Lauroyl-KDO2-lipid IV(A) + Acyl-carrier protein (R05146, EC 2.3.1.241). Catalysed by Kdo2-lipid IVA lauroyltransferase/acyltransferase: HKT17_11345, HKT17_11350.
10. Lauroyl-KDO2-lipid IV(A) => KDO2-lipid A. Reaction R05075. No gene is listed for this step.

Further reactions
* 1-Dephospho-KDO2-lipid A => 1-PEtN-KDO2-lipid A. Phosphatidylethanolamine + 1-Dephospho-KDO2-lipid A <=> Diacylglycerol + 1-PEtN-KDO2-lipid A (R12202, EC 2.7.8.43). Catalysed by lipid A ethanolaminephosphotransferase: HKT17_00600.
* KDO2-lipid A => KDO2-lipid A 1-(2-aminoethyl diphosphate). Phosphatidylethanolamine + KDO2-lipid A <=> Diacylglycerol + KDO2-lipid A 1-(2-aminoethyl diphosphate) (R11555, EC 2.7.8.43). Catalysed by lipid A ethanolaminephosphotransferase: HKT17_00600.
* KDO2-lipid A 1-(2-aminoethyl diphosphate) => KDO2-lipid A 1,4'-bis(2-aminoethyl diphosphate). Phosphatidylethanolamine + KDO2-lipid A 1-(2-aminoethyl diphosphate) <=> Diacylglycerol + KDO2-lipid A 1,4'-bis(2-aminoethyl diphosphate) (R11557, EC 2.7.8.43). Catalysed by lipid A ethanolaminephosphotransferase: HKT17_00600.
* Octadecanoyl-[acyl-carrier protein] + H. pylori KDO2-lipid IVA <=> Stearoyl-KDO2-lipid IVA + Acyl-carrier protein (R12193, EC 2.3.1.-). Catalysed by Kdo2-lipid IVA lauroyltransferase/acyltransferase: HKT17_11345, HKT17_11350.
* 3-Deoxy-D-manno-octulosonyl-lipid IV(A) + CMP-3-deoxy-D-manno-octulosonate <=> Di[3-deoxy-D-manno-octulosonyl]-lipid IV(A) + CMP (R06285, EC 2.4.99.13). Catalysed by 3-deoxy-D-manno-octulosonic-acid transferase: HKT17_02400.

Other genes on the map
* waaC (HKT17_02395): lipopolysaccharide heptosyltransferase I [K02841; EC 2.4.99.23]
* waaF (HKT17_02430): lipopolysaccharide heptosyltransferase II [K02843; EC 2.4.99.24]
* rfaQ (HKT17_02620): putative lipopolysaccharide heptosyltransferase III [K02849; EC 2.4.99.25]
